Ornithine decarboxylase (Ornithine decarboxylase 1, Odc1, UniProt Q9V352)

Organism: Drosophila melanogaster
EC: 4.1.1.17
Copies in the complex: 2

Function
Catalyzes the first and rate-limiting step of polyamine biosynthesis that converts ornithine into putrescine, which is the precursor for the polyamines, spermidine and spermine. Polyamines are essential for cell proliferation and are implicated in cellular processes, ranging from DNA replication to apoptosis.

Reactions catalysed
Ornithine => Putrescine + Carbon dioxide